Organism: Methanocaldococcus villosus KIN24-T80. Proteins placed by automatic annotation (unreviewed entries).

Member: fructose-bisphosphatase (EC 3.1.3.11); fructose-bisphosphate aldolase (EC 4.1.2.13). Genes: fbp (J422_04388, N6VY94)
  beta-D-fructose 1,6-bisphosphate + H2O = beta-D-fructose 6-phosphate + phosphate [RHEA:11064]
  beta-D-fructose 1,6-bisphosphate = D-glyceraldehyde 3-phosphate + dihydroxyacetone phosphate [RHEA:14729]
Member: pyruvate, water dikinase (EC 2.7.9.2). Genes: J422_00295 (N6VSJ2)
  pyruvate + ATP + H2O = phosphoenolpyruvate + AMP + phosphate + 2 H(+) [RHEA:11364]

Pathway: gluconeogenesis (carbohydrate biosynthesis) in Methanocaldococcus villosus KIN24-T80.
